# Protein homeostasis > ubiquitin-proteasome system > 26S proteasome

Organism: Cenchrus purpureus
Source: MapMan bin assignment (PLAZA 5.0)

Protein homeostasis > ubiquitin-proteasome system > 26S proteasome > 20S core particle (54):
GWHGAORA015599, GWHGAORA029787, GWHGAORA043370, GWHGAORA037253, GWHGAORA048191, GWHGAORA045802, GWHGAORA007404, GWHGAORA012241, GWHGAORA050718, GWHGAORA037065, GWHGAORA045212, GWHGAORA060823, GWHGAORA007563, GWHGAORA058578, GWHGAORA026456, GWHGAORA007575, GWHGAORA045790, GWHGAORA051355, GWHGAORA048402, GWHGAORA053585, GWHGAORA028326, GWHGAORA029344, GWHGAORA039150, GWHGAORA059946, GWHGAORA004206,
GWHGAORA012105, GWHGAORA019838, GWHGAORA025374, GWHGAORA017202, GWHGAORA024596, GWHGAORA056199, GWHGAORA050697, GWHGAORA057135, GWHGAORA017304, GWHGAORA017457, GWHGAORA012086, GWHGAORA053740, GWHGAORA028358, GWHGAORA007638, GWHGAORA019286, GWHGAORA031222, GWHGAORA029464, GWHGAORA045213, GWHGAORA058207, GWHGAORA053710, GWHGAORA053563, GWHGAORA019867, GWHGAORA030601, GWHGAORA058249, GWHGAORA048245,
GWHGAORA001351, GWHGAORA052785, GWHGAORA030610, GWHGAORA027736

Protein homeostasis > ubiquitin-proteasome system > 26S proteasome > 19S regulatory particle (71):
- GWHGAORA003000
- GWHGAORA004108
- GWHGAORA005774
- GWHGAORA007380
- GWHGAORA012227
- GWHGAORA012234
- GWHGAORA012689
- GWHGAORA014526
- GWHGAORA015305
- GWHGAORA015765
- GWHGAORA015793
- GWHGAORA016995
- GWHGAORA017150
- GWHGAORA018962
- GWHGAORA020588
- GWHGAORA020840
- GWHGAORA021500
- GWHGAORA021518
- GWHGAORA021593
- GWHGAORA021606
- GWHGAORA022516
- GWHGAORA022840
- GWHGAORA023696
- GWHGAORA024290
- GWHGAORA025541
- GWHGAORA025644
- GWHGAORA026904
- GWHGAORA028521
- GWHGAORA028665
- GWHGAORA029548
- GWHGAORA029616
- GWHGAORA033067
- GWHGAORA034750
- GWHGAORA034759
- GWHGAORA036131
- GWHGAORA037260
- GWHGAORA037341
- GWHGAORA037961
- GWHGAORA037964
- GWHGAORA039076
- GWHGAORA041890
- GWHGAORA048427
- GWHGAORA050041
- GWHGAORA050226
- GWHGAORA050227
- GWHGAORA051655
- GWHGAORA052655
- GWHGAORA053278
- GWHGAORA053421
- GWHGAORA055273
- GWHGAORA055660
- GWHGAORA056898
- GWHGAORA056948
- GWHGAORA058321
- GWHGAORA058755
- GWHGAORA058789
- GWHGAORA059183
- GWHGAORA059708
- GWHGAORA061051
- GWHGAORA061221
- GWHGAORA061785
- GWHGAORA062108
- GWHGAORA062182
- GWHGAORA062904
- GWHGAORA062915
- GWHGAORA063011
- GWHGAORA063030
- GWHGAORA063065
- GWHGAORA064708
- GWHGAORA064848
- GWHGAORA065334

Protein homeostasis > ubiquitin-proteasome system > 26S proteasome > regulation (3):
GWHGAORA006690 GWHGAORA049071 GWHGAORA006701

Identifier: 19.2.5
Parent bin: Protein homeostasis > ubiquitin-proteasome system
Child terms with annotated genes: Protein homeostasis > ubiquitin-proteasome system > 26S proteasome > 20S core particle (54); Protein homeostasis > ubiquitin-proteasome system > 26S proteasome > 19S regulatory particle (71); Protein homeostasis > ubiquitin-proteasome system > 26S proteasome > regulation (3)
